Organism: Ignavigranum ruoffiae. Proteins placed by automatic annotation (unreviewed entries).

Sub-pathway: (S)-3-hydroxy-3-methylglutaryl-CoA from (R)-mevalonate
Step 1 of 1: hydroxymethylglutaryl-CoA reductase (EC 1.1.1.88). Genes: SAMN04488558_10675 (A0A1H9E1S1)
  (R)-mevalonate + 2 NAD(+) + CoA = (3S)-3-hydroxy-3-methylglutaryl-CoA + 2 NADH + 2 H(+) [RHEA:14833]

Pathway: (R)-mevalonate degradation (metabolic intermediate metabolism) in Ignavigranum ruoffiae.
